Pathway: Galactose metabolism - Kangiella aquimarina
KEGG pathway kam00052
Organism: Kangiella aquimarina (Prokaryotes > Bacteria > other Gammaproteobacteria > Kangiella)
The steps and any description are KEGG's general ones. This genome's genes are matched to them by orthology.
Only part of this genome's gene assignments is listed here.
Class: Metabolism > Carbohydrate metabolism

[Reactions]
- D-Tagatose 6-phosphate <=> D-Tagatose 1,6-bisphosphate. D-Tagatose 6-phosphate + ATP <=> D-Tagatose 1,6-bisphosphate + ADP (R03236, EC 2.7.1.11). Catalysed by ATP-dependent phosphofructokinase / diphosphate-dependent phosphofructokinase: SR900_11620.
- D-Glucose 1-phosphate <=> alpha-D-Glucose 6-phosphate (R00959, EC 5.4.2.2). Catalysed by phosphomannomutase / phosphoglucomutase: SR900_03850.
